Sucrose metabolism in Spirodela polyrhiza

Organism: Spirodela polyrhiza. PlantSEED functional roles with their genes and reactions; genes were assigned by protein similarity to curated Arabidopsis enzymes.

UTP--glucose-1-phosphate uridylyltransferase (EC 2.7.7.9)
  genes: Spipo17G0034300, Spipo16G0026600
  UTP + H+ + Glucose-1-phosphate <=> PPi + UDP-glucose
Enolase (EC 4.2.1.11)
  genes: Spipo23G0007200, Spipo16G0006100, Spipo10G0041100
  2-Phospho-D-glycerate <=> H2O + Phosphoenolpyruvate
Pyruvate kinase (EC 2.7.1.40)
  genes: Spipo5G0060600, Spipo8G0044300, Spipo13G0000700, Spipo4G0089800, Spipo9G0046500, Spipo3G0089700, Spipo9G0022800, Spipo9G0003100, Spipo16G0033500, Spipo1G0040900
  ATP + Pyruvate <=> ADP + Phosphoenolpyruvate + H+
L-lactate dehydrogenase (EC 1.1.1.27)
  genes: Spipo16G0011700
  NAD + L-Lactate <=> NADH + Pyruvate + H+
Pyruvate decarboxylase (EC 4.1.1.1)
  genes: Spipo6G0064600, Spipo6G0064400, Spipo22G0031300, Spipo23G0037900, Spipo6G0064800
  Pyruvate + H+ => CO2 + Acetaldehyde
Alcohol dehydrogenase (EC 1.1.1.1)
  genes: Spipo17G0012300, Spipo12G0004300, Spipo2G0124600, Spipo1G0069500, Spipo4G0091600, Spipo4G0091700, Spipo16G0042500, Spipo4G0092200, Spipo1G0018000, Spipo4G0092400, Spipo4G0092000, Spipo4G0092500, Spipo9G0046300, Spipo4G0091800
  NAD + Ethanol <=> NADH + H+ + Acetaldehyde
2,3-bisphosphoglycerate-dependent phosphoglycerate mutase (EC 5.4.2.11)
  genes: Spipo15G0009400
  2-Phospho-D-glycerate <=> 3-Phosphoglycerate
2,3-bisphosphoglycerate-independent phosphoglycerate mutase (EC 5.4.2.12)
  genes: Spipo12G0013500, Spipo22G0022500
  2-Phospho-D-glycerate <=> 3-Phosphoglycerate
Phosphoglycerate kinase (EC 2.7.2.3)
  genes: Spipo13G0052200, Spipo13G0052100
  ATP + 3-Phosphoglycerate <=> ADP + 1,3-Bisphospho-D-glycerate
NAD-dependent glyceraldehyde-3-phosphate dehydrogenase (EC 1.2.1.12)
  genes: Spipo13G0053800, Spipo7G0066600, Spipo0G0086000, Spipo4G0028200, Spipo1G0054300
  NAD + Phosphate + Glyceraldehyde3-phosphate <=> NADH + H+ + 1,3-Bisphospho-D-glycerate
Hexokinase (EC 2.7.1.1)
  genes: Spipo6G0009800, Spipo2G0121500
  ATP + beta-D-Glucose <=> ADP + H+ + beta-D-Glucose 6-phosphate
  ATP + MANNOSE <=> ADP + H+ + D-mannose-6-phosphate
  ATP + alpha-D-Galactose <=> ADP + H+ + D-Galactose 1-phosphate
  ATP + alpha-D-Glucose <=> ADP + H+ + alpha-D-Glucose 6-phosphate
  ATP + beta-D-Fructose <=> ADP + H+ + beta-D-Fructose 6-phosphate
Glucose-6-phosphate isomerase (EC 5.3.1.9)
  genes: Spipo4G0014300, Spipo2G0103800
  beta-D-Glucose 6-phosphate <=> D-fructose-6-phosphate
  alpha-D-Glucose 6-phosphate <=> beta-D-Fructose 6-phosphate
Fructose-bisphosphate aldolase class I (EC 4.1.2.13)
  genes: Spipo17G0014100, Spipo14G0038700, Spipo10G0033400, Spipo0G0009000, Spipo27G0016700, Spipo9G0033600
  beta-D-Fructose 1,6-bisphosphate <=> Glycerone-phosphate + Glyceraldehyde3-phosphate
  Sedoheptulose 1,7-bisphosphate <=> Glycerone-phosphate + D-Erythrose4-phosphate
Triosephosphate isomerase (EC 5.3.1.1)
  genes: Spipo11G0043100, Spipo22G0037600
  Glyceraldehyde3-phosphate <=> Glycerone-phosphate
Phosphoglucomutase (EC 5.4.2.2)
  genes: Spipo15G0034300, Spipo17G0007000
  Glucose-1-phosphate <=> alpha-D-Glucose 6-phosphate
Sugar-terminal-phosphatase (EC 3.1.3.9/ EC 3.1.3.58)
  genes: Spipo0G0185200, Spipo17G0002400, Spipo18G0032300, Spipo8G0060500
  H2O + alpha-D-Glucose 6-phosphate => Phosphate + alpha-D-Glucose
Sucrose-phosphate synthase (EC 2.4.1.14)
  genes: Spipo7G0045000, Spipo13G0027900, Spipo10G0053200, Spipo9G0051300
  UDP-glucose + beta-D-Fructose 6-phosphate <=> UDP + H+ + 6-Phosphosucrose
Sucrose-phosphate phosphatase (EC 3.1.3.24)
  genes: Spipo0G0172300, Spipo9G0007600
  H2O + 6-Phosphosucrose => Phosphate + Sucrose
Sucrose alpha-glucosidase, alkaline/neutral invertase (EC 3.2.1.26)
  genes: Spipo3G0076800, Spipo0G0007700, Spipo13G0010800, Spipo4G0116600, Spipo3G0020700
  H2O + Sucrose => alpha-D-Glucose + beta-D-Fructose
Fructokinase (EC 2.7.1.4)
  genes: Spipo15G0026700, Spipo4G0081100, Spipo4G0071200
  ATP + beta-D-Fructose <=> ADP + H+ + beta-D-Fructose 6-phosphate
6-phosphofructokinase (EC 2.7.1.11)
  genes: Spipo0G0054000, Spipo28G0001000, Spipo8G0039300, Spipo21G0032100, Spipo14G0015200
  ATP + beta-D-Fructose 6-phosphate <=> ADP + H+ + beta-D-Fructose 1,6-bisphosphate
Fructose-1,6-bisphosphatase, type I (EC 3.1.3.11)
  genes: Spipo4G0110100, Spipo9G0039600, Spipo22G0041900, Spipo0G0024700
  H2O + beta-D-Fructose 1,6-bisphosphate <=> Phosphate + beta-D-Fructose 6-phosphate
Sucrose synthase (EC 2.4.1.13)
  genes: Spipo2G0031600, Spipo20G0008000, Spipo1G0051200, Spipo3G0031400
  UDP-glucose + beta-D-Fructose <=> UDP + H+ + Sucrose

Class: Carbohydrates

MetaCyc pathways covered: sucrose degradation II (sucrose synthase); pyruvate fermentation to lactate; glycolysis II (from fructose 6-phosphate); pyruvate fermentation to ethanol II; sucrose degradation III (sucrose invertase); sucrose biosynthesis I (from photosynthesis)